D-alanine biosynthesis in Chitinibacter fontanus

Class: Amino-acid biosynthesis. Proteins placed by automatic annotation (unreviewed entries).

Sub-pathway: D-alanine from L-alanine
Step 1 of 1: alanine racemase (EC 5.1.1.1). Genes: alr (HZU75_04800, A0A7D5V8H3)
  L-alanine = D-alanine [RHEA:20249]
